Lipid metabolism > lipid A biosynthesis
Gossypium hirsutum, MapMan bin assignment (PLAZA 5.0)

Identifier: 5.6
Parent bin: Lipid metabolism
Child terms with annotated genes: Lipid metabolism > lipid A biosynthesis > UDP-N-acetylglucosamine O-acyltransferase (LpxA) (2); Lipid metabolism > lipid A biosynthesis > UDP-3-O-acyl N-acetylglucosamine deacetylase (LpxC) (9); Lipid metabolism > lipid A biosynthesis > UDP-3-O-(3-hydroxymyristoyl)glucosamine N-acyltransferase (LpxD) (2); Lipid metabolism > lipid A biosynthesis > lipid-A-disaccharide synthase (LpxB) (2); Lipid metabolism > lipid A biosynthesis > tetra-acyl-disaccharide kinase (LpxK) (2); Lipid metabolism > lipid A biosynthesis > 3-deoxy-D-manno-octulosonic acid (Kdo) transferase (KdtA) (2)

Lipid metabolism > lipid A biosynthesis > UDP-N-acetylglucosamine O-acyltransferase (LpxA) (2):
Gohir.A06G071400 Gohir.D06G070100

Lipid metabolism > lipid A biosynthesis > UDP-3-O-acyl N-acetylglucosamine deacetylase (LpxC) (9):
- Gohir.D01G139900
- Gohir.D11G228700
- Gohir.D11G251901
- Gohir.D07G139600
- Gohir.D10G193800
- Gohir.A01G146700
- Gohir.D08G060150
- Gohir.D13G135551
- Gohir.D08G117400

Lipid metabolism > lipid A biosynthesis > UDP-3-O-(3-hydroxymyristoyl)glucosamine N-acyltransferase (LpxD) (2):
- Gohir.A06G145000
- Gohir.D06G151200

Lipid metabolism > lipid A biosynthesis > lipid-A-disaccharide synthase (LpxB) (2):
Gohir.D07G194900 Gohir.A07G188100

Lipid metabolism > lipid A biosynthesis > tetra-acyl-disaccharide kinase (LpxK) (2):
Gohir.A01G080900 Gohir.D01G068100

Lipid metabolism > lipid A biosynthesis > 3-deoxy-D-manno-octulosonic acid (Kdo) transferase (KdtA) (2):
Gohir.A04G066728, Gohir.D04G105500
